Pathway: Tyrosine metabolism - Acinetobacter suaedae
KEGG pathway asue00350
Organism: Acinetobacter suaedae (Prokaryotes > Bacteria > other Gammaproteobacteria > Acinetobacter)
The steps and any description are KEGG's general ones. This genome's genes are matched to them by orthology.
Only part of this genome's gene assignments is listed here.
Class: Metabolism > Amino acid metabolism

Reactions:
- L-Tyrosine <=> 3-(4-Hydroxyphenyl)pyruvate. L-Tyrosine + 2-Oxoglutarate <=> 3-(4-Hydroxyphenyl)pyruvate + L-Glutamate (R00734, EC 2.6.1.1). Catalysed by aspartate aminotransferase: F2A31_05045.
- 4-Maleylacetoacetate <=> 4-Fumarylacetoacetate (R03181, EC 5.2.1.2). Catalysed by maleylacetoacetate isomerase: maiA (F2A31_12175).
- 4-Fumarylacetoacetate => Acetoacetate + Fumarate. Acetoacetate + Fumarate <=> 4-Fumarylacetoacetate + H2O (R01364, EC 3.7.1.2). Catalysed by fumarylacetoacetase: fahA (F2A31_12170).
